Type VI secretion system in Maridesulfovibrio salexigens DSM 2638

Genome GCF_000023445.1 (Thermodesulfobacteriota); 12 of 25 orthologous groups present.

- TssA, Type VI secretion system cap component TssA/VasJ/EvfE, contains ImpA_N domain (COG3515): DESAL_RS02105 (WP_012766010.1, 514 aa)
- TssB, Type VI secretion system sheath component TssB/VipA/Hcp2 (COG3516): DESAL_RS02110 (WP_012766011.1, 160 aa)
- TssC, Type VI secretion system sheath component TssC/VipB (COG3517): DESAL_RS02115 (WP_012766012.1, 493 aa), DESAL_RS02175 (WP_012766024.1, 484 aa)
- TssD, Type VI secretion system tube protein TssD/Hcp (COG3157): DESAL_RS02120 (WP_012766013.1, 160 aa)
- TssE, Type VI secretion system baseplate component TssE (COG3518): DESAL_RS02125 (WP_012766014.1, 139 aa)
- TssF, Type VI secretion system baseplate component TssF/VasA (COG3519): DESAL_RS02130 (WP_012766015.1, 576 aa)
- TssG, Type VI secretion system baseplate component TssG (COG3520): DESAL_RS02135 (WP_012766016.1, 346 aa)
- TssI, Type VI secretion system spike component VgrG/TssI (COG3501): DESAL_RS02145 (WP_012766018.1, 769 aa)
- TssJ, Type VI secretion system outer membrane lipoprotein TssJ/VasD/EvfM/SciN (COG3521): DESAL_RS02180 (WP_012766025.1, 190 aa)
- TssK, Type VI secretion system baseplate component TssK/ImpJ/VasE (COG3522): DESAL_RS02185 (WP_012766026.1, 459 aa)
- TssL, Type VI secretion system membrane component TssL/VasF/DotU (COG3455): DESAL_RS02190 (WP_012766027.1, 241 aa)
- TssM, Type VI secretion system membrane component TssM/ImcF/VasK (COG3523): DESAL_RS02195 (WP_012766028.1, 1167 aa)
Not found in this genome: TssN (COG6047), TssO (COG6048), Fha1 (COG3456), PAAR (COG4104), TagF (COG3913), TagJ (COG4455), TagO (COG6040), Tai4 (COG6045), Tsi6 (COG6042), Tsi6 (COG6043), TsiV (COG6046), Tae4 (COG6044), VasL (COG6041)
